MapMan bin: Coenzyme metabolism > phylloquinone biosynthesis > 1,4-dihydroxy-2-naphthoyl-CoA thioesterase (MenH/DHNAT)
Species: Saccharum spontaneum
Database: MapMan bin assignment (PLAZA 5.0)
Identifier: 7.14.6
Parent bin: Coenzyme metabolism > phylloquinone biosynthesis

Genes assigned to this bin (11):
Sspon.01G0025730-1A Sspon.01G0025730-2B Sspon.01G0025730-3C Sspon.01G0025730-4D Sspon.02G0032570-1A Sspon.02G0032570-2B Sspon.02G0032570-3C Sspon.02G0032570-4D Sspon.07G0013780-3D Sspon.07G0032840-1C Sspon.07G0032840-2D
